# Cell wall organisation > hemicellulose > arabinogalactan > biosynthesis > beta-1,6-glucuronosyltransferase

Organism: Eucalyptus grandis
Source: MapMan bin assignment (PLAZA 5.0)

Genes assigned to this bin (2):
- LOC104422561 (beta-glucuronosyltransferase GlcAT14B)
- LOC104449762 (beta-glucuronosyltransferase GlcAT14C)

Identifier: 21.2.5.1.3
Parent bin: Cell wall organisation > hemicellulose > arabinogalactan > biosynthesis
